UDP-alpha-D-glucuronate biosynthesis in Segatella oulorum F0390

Class: Nucleotide-sugar biosynthesis. Proteins placed by automatic annotation (unreviewed entries).

Sub-pathway: UDP-alpha-D-glucuronate from UDP-alpha-D-glucose
Step 1 of 1: UDP-glucose 6-dehydrogenase (EC 1.1.1.22). Genes: HMPREF9431_02001 (G1WDV0)
  UDP-alpha-D-glucose + 2 NAD(+) + H2O = UDP-alpha-D-glucuronate + 2 NADH + 3 H(+) [RHEA:23596]
